Dimethylallyl diphosphate biosynthesis in Mangrovimicrobium sediminis

Class: Isoprenoid biosynthesis. Proteins placed by automatic annotation (unreviewed entries).

Sub-pathway: dimethylallyl diphosphate from (2E)-4-hydroxy-3-methylbutenyl diphosphate
Step 1 of 1: 4-hydroxy-3-methylbut-2-enyl diphosphate reductase (EC 1.17.7.4). Genes: ispH (E4634_18150, A0A4Z0LWQ6)
  dimethylallyl diphosphate + 2 oxidized [2Fe-2S]-[ferredoxin] + H2O = (2E)-4-hydroxy-3-methylbut-2-enyl diphosphate + 2 reduced [2Fe-2S]-[ferredoxin] + 2 H(+) [RHEA:24825]
  isopentenyl diphosphate + 2 oxidized [2Fe-2S]-[ferredoxin] + H2O = (2E)-4-hydroxy-3-methylbut-2-enyl diphosphate + 2 reduced [2Fe-2S]-[ferredoxin] + 2 H(+) [RHEA:24488]
